Polyketide sugar unit biosynthesis - Vibrio ziniensis
KEGG pathway vzi00523
Organism: Vibrio ziniensis (Prokaryotes > Bacteria > other Gammaproteobacteria > Vibrio)
Genes are placed on KEGG's reference pathway by orthology. The organism may not use every step.
Only part of this genome's gene assignments is listed here.
Class: Metabolism > Metabolism of terpenoids and polyketides

## dTDP-L-Rha biosynthesis, Glc-1P => dTDP-L-Rha (module M00793, complete in this genome)
(1) D-Glucose 1-phosphate => dTDP-glucose. dTTP + D-Glucose 1-phosphate <=> Diphosphate + dTDP-glucose (R02328, EC 2.7.7.24). Catalysed by glucose-1-phosphate thymidylyltransferase: rfbA (G5S32_13940).
(2) dTDP-glucose => dTDP-4-oxo-6-deoxy-D-glucose. dTDP-glucose <=> dTDP-4-oxo-6-deoxy-D-glucose + H2O (R06513, EC 4.2.1.46). Catalysed by dTDP-glucose 4,6-dehydratase: rffG (G5S32_13945).
(3) dTDP-4-oxo-6-deoxy-D-glucose <=> dTDP-4-dehydro-beta-L-rhamnose (R06514, EC 5.1.3.13). Catalysed by dTDP-4-dehydrorhamnose 3,5-epimerase: rfbC (G5S32_13930).
(4) dTDP-4-dehydro-beta-L-rhamnose => dTDP-L-rhamnose. Reaction R02777.

## Modules complete in this genome
- dTDP-L-Rha biosynthesis, Glc-1P => dTDP-L-Rha (M00793)
